# KRAS
Organism: Homo sapiens
Modification: phosphorylation
Evidence: text mining, prediction, high-throughput screens or automatic expansion of pathway diagrams; not curated as such by hand; the effect may be indirect
Protein name: GTPase KRas

Proteins and sites reported downstream:
- BAX: Ser184 [REACH; PMID 28381544]
- BRAF: Thr373 [NCI-PID; PMID 12917261, 1386920]; Ser579 [NCI-PID; PMID 14970219, 16135787, 17563371, 18567582, 8073291]; Thr599 [NCI-PID; PMID 12932319, 15710605, 19541618, 19933846, 8601312]; Ser602 [NCI-PID; PMID 12932319, 15710605, 19541618, 19933846, 8601312]
- CAV1: Tyr14 [REACH, Sparser; PMID 21318864]
- DYRK1B: Ser421 [REACH; PMID 26346493]
- MYC: Ser62 [REACH; PMID 30003124]
- PKM: Thr45 [REACH; PMID 25412762]
- RAF1: Ser259 [NCI-PID; PMID 10205168, 12932319, 19541618, 19595761, 19933846, 7760835, 8601312]; Thr268 [NCI-PID; PMID 10531446, 11136732, 12750173, 12917261, 1386920, 1639773, 1708096, 1996324, 8805624]; Thr269 [NCI-PID; PMID 11134016, 11136732, 12750173, 16093354, 18775988, 19595761, 1990291, 8180183, 8332195, 8503013, 9665134]; Ser338 [NCI-PID; PMID 10205168, 11134016, 12932319, 16093354, 18775988, 19541618, 19595761, 1990291, 19933846, 7760835, 8180183, 8332195, 8503013, 8601312, 9665134]; Ser471 [NCI-PID; PMID 11134016, 16093354, 18775988, 19595761, 1990291, 8180183, 8332195, 8503013, 9665134]; Thr491 [NCI-PID; PMID 10205168, 12932319, 19541618, 19595761, 19933846, 7760835, 8601312]; Ser494 [NCI-PID; PMID 10205168, 12932319, 19541618, 19595761, 19933846, 7760835, 8601312]; Ser621 [NCI-PID; PMID 10205168, 12917261, 1386920, 1639773, 1708096, 1996324, 8340422, 8805624]
- RPS6KB1: Thr444 [BEL-Large-Corpus; PMID 12515720]
- STAT3: Ser727 [REACH; PMID 24312439]
- TBK1: Ser172 [Sparser; PMID 32514015]
- TP53: Ser15 [Sparser; PMID 31681616]; Ser37 [REACH, Sparser; PMID 20354524, 30256986]; Ser392 [REACH, Sparser; PMID 20354524]